Pathway: Protein export - Nitrosospira multiformis
KEGG pathway nmu03060
Organism: Nitrosospira multiformis (Prokaryotes > Bacteria > Betaproteobacteria > Nitrosospira)
Projected from a reference pathway through KEGG orthologs, so not all of it need apply to this organism.
Class: Genetic Information Processing > Folding, sorting and degradation

[Genes]
  Nmul_A0787: protein translocase subunit secY/sec61 alpha [K03076]
  Nmul_A0753: protein translocase subunit secE/sec61 gamma [K03073]
  Nmul_A1090: protein translocase subunit secG [K03075]
  Nmul_A2427: protein-export membrane protein SecD [K03072]
  Nmul_A2426: protein translocase subunit secF [K03074]
  Nmul_A2428: preprotein translocase YajC subunit [K03210]
  Nmul_A2776: protein translocase subunit yidC [K03217]
  Nmul_A0924: protein translocase subunit secA [K03070; EC 7.4.2.8]
  Nmul_A2485: protein translocase subunit secA [K03070; EC 7.4.2.8]
  Nmul_A1124: protein translocase subunit secB [K03071]
  Nmul_A2134: signal recognition particle subunit FFH/SRP54 (srp54) [K03106; EC 3.6.5.4]
  ffs (Nmul_AR0033): 4.5S ribosomal RNA component of signal recognition particle (SRP) [K01983]
  Nmul_A2738: signal recognition particle-docking protein FtsY [K03110]
  Nmul_A0810: twin-arginine translocation protein, TatA/E family [K03116]
  Nmul_A0809: Sec-independent protein translocase TatB [K03117]
  Nmul_A0808: Sec-independent protein translocase TatC [K03118]
  Nmul_A1752: signal peptidase I, Serine peptidase, MEROPS family S26A [K03100; EC 3.4.21.89]
  Nmul_A2655: signal peptidase II, Aspartic peptidase, MEROPS family A08 [K03101; EC 3.4.23.36]
